Glycosphingolipid biosynthesis - globo and isoglobo series - Polistes canadensis
KEGG pathway pcf00603
Organism: Polistes canadensis (Eukaryotes > Animals > Insects > Hymenoptera)
Genes are placed on KEGG's reference pathway by orthology. The organism may not use every step.
Class: Metabolism > Glycan biosynthesis and metabolism

## Reactions
  Lactosylceramide => Globotriaosylceramide. UDP-D-galactose + Lactosylceramide <=> UDP + Globotriaosylceramide (R05960, EC 2.4.1.228). Catalysed by lactosylceramide 4-alpha-galactosyltransferase: 106792676.
  Globoside => Globotriaosylceramide. H2O + Globoside <=> N-Acetyl-D-galactosamine + Globotriaosylceramide (R05963, EC 3.2.1.52). Catalysed by hexosaminidase: 106789613, Hexo1 (106792133).
  Galactosylgloboside => Globo-H. GDP-L-fucose + Galactosylgloboside <=> GDP + Globo-H (R05968, EC 2.4.1.69). Catalysed by galactoside 2-L-fucosyltransferase 1/2: 106790045.
  Forssman antigen => Globoside. H2O + Forssman antigen <=> N-Acetyl-D-galactosamine + Globoside (R05966, EC 3.2.1.49). Catalysed by alpha-N-acetylgalactosaminidase: 106786516.
  Globoside => IV4-alpha-Gal-Gb4Cer. UDP-D-galactose + Globoside <=> UDP + IV4-alpha-Gal-Gb4Cer (R11376, EC 2.4.1.228). Catalysed by lactosylceramide 4-alpha-galactosyltransferase: 106792676.
  NORint => NOR2 antigen. UDP-D-galactose + NORint <=> UDP + NOR2 antigen (R11377, EC 2.4.1.228). Catalysed by lactosylceramide 4-alpha-galactosyltransferase: 106792676.
